# Aradu.X0QAS targets

Organism: Arachis duranensis
Source: PlantRegMap
Method: promoter motif matches that lie in conserved elements or pass the FunTFBS conservation filter

Targets with a functional binding site (FunTFBS) (9):
Aradu.585ZN Aradu.A6W0E Aradu.FH1Z4 Aradu.IP5YT Aradu.J43S7 Aradu.N8RFP Aradu.SD45B Aradu.UMN0V Aradu.VF89S

Targets with a motif in a conserved element (43):
Aradu.A7F0G, Aradu.JVP4N, Aradu.SJK47, Aradu.23LDI, Aradu.K1AJA, Aradu.0Z8SM, Aradu.7X826, Aradu.5474V, Aradu.5N5X7, Aradu.A1MN7, Aradu.Q5NNZ, Aradu.6U3D0, Aradu.M5XB9, Aradu.XJZ5R, Aradu.F0186, Aradu.0EG1Y, Aradu.K9R11, Aradu.G0E6T, Aradu.HA9JS, Aradu.E9DCA, Aradu.U57AG, Aradu.9UW5A, Aradu.X7TVV, Aradu.1WK0W, Aradu.WJN5K,
Aradu.BAA8F, Aradu.JI62L, Aradu.GC9P4, Aradu.EP9BX, Aradu.JIM6P, Aradu.GHV73, Aradu.E187G, Aradu.Y97H0, Aradu.GMY4S, Aradu.05VAM, Aradu.YP3L5, Aradu.G406S, Aradu.W4N58, Aradu.NSL0R, Aradu.QGW0X, Aradu.6G5L6, Aradu.T66TA, Aradu.9P11W
